Organism: Actinidia chinensis
Source: MapMan bin assignment (PLAZA 5.0)

Subgroup 1 (3):
Actinidia29603, Actinidia20687, Actinidia28305

Nucleotide exchange factor (4):
Actinidia32281, Actinidia10750, Actinidia05063, Actinidia35369

MapMan bin: Protein homeostasis > protein quality control > mitochondrial Hsp70 chaperone system
Identifier: 19.1.3
Parent bin: Protein homeostasis > protein quality control
Child terms with annotated genes: Protein homeostasis > protein quality control > mitochondrial Hsp70 chaperone system > co-chaperone (Hsp40) (3); Protein homeostasis > protein quality control > mitochondrial Hsp70 chaperone system > nucleotide exchange factor (MGE) (4)
